Organism: Asparagus officinalis
Source: MapMan bin assignment (PLAZA 5.0)

Genes assigned to this bin (1):
- evm.TU.AsparagusV1_05.2604.V1.1

MapMan bin: Cell cycle organisation > germline development > embryogenesis > regulatory factor (GEX3)
Identifier: 13.7.4.2
Parent bin: Cell cycle organisation > germline development > embryogenesis
